# Sphingolipid metabolism - Coprinopsis cinerea (gray shag)
KEGG pathway cci00600
Organism: Coprinopsis cinerea (gray shag) (Eukaryotes > Fungi > Basidiomycetes > Agaricomycetes)
Derived from the reference map by orthology, which does not show that the pathway is active here.
Class: Metabolism > Lipid metabolism

Sphingosine biosynthesis (module M00099, complete in this genome)
1) Palmitoyl-CoA => 3-Dehydrosphinganine. Palmitoyl-CoA + L-Serine <=> 3-Dehydrosphinganine + CoA + CO2 (R01281, EC 2.3.1.50). Catalysed by serine palmitoyltransferase: CC1G_06977, CC1G_07528.
2) 3-Dehydrosphinganine => Sphinganine. Sphinganine + NADP+ <=> 3-Dehydrosphinganine + NADPH + H+ (R02978, EC 1.1.1.102). Catalysed by 3-dehydrosphinganine reductase: CC1G_02203.
3) Sphinganine => Dihydroceramide. Acyl-CoA + Sphinganine <=> CoA + Dihydroceramide (R06517, EC 2.3.1.297). Catalysed by very-long-chain ceramide synthase: CC1G_00386, CC1G_00262.
4) Dihydroceramide => N-Acylsphingosine. Dihydroceramide + 2 Ferrocytochrome b5 + Oxygen + 2 H+ <=> N-Acylsphingosine + 2 Ferricytochrome b5 + 2 H2O (R06519, EC 1.14.19.17). Catalysed by sphingolipid 4-desaturase/C4-monooxygenase: CC1G_05513.
5) N-Acylsphingosine => Sphingosine. N-Acylsphingosine + H2O <=> Fatty acid + Sphingosine (R01494, EC 3.5.1.23). Catalysed by neutral ceramidase: CC1G_14103.

Sphingosine degradation (module M00100, complete in this genome)
1) Sphingosine => Sphingosine 1-phosphate. Sphingosine + ATP <=> Sphingosine 1-phosphate + ADP (R01926, EC 2.7.1.91). Catalysed by sphingosine kinase: CC1G_13902.
2) Sphingosine 1-phosphate => Ethanolamine phosphate. Sphingosine 1-phosphate <=> Ethanolamine phosphate + Hexadecenal (R06516, EC 4.1.2.27). Catalysed by sphinganine-1-phosphate aldolase: CC1G_02303.

Further reactions
* N-Acylsphingosine => Glucosylceramide. UDP-glucose + N-Acylsphingosine <=> UDP + Glucosylceramide (R01497, EC 2.4.1.80). Catalysed by ceramide glucosyltransferase: CC1G_13695.
* Dihydroceramide => Sphinganine. Dihydroceramide + H2O <=> Fatty acid + Sphinganine (R06518, EC 3.5.1.23). Catalysed by dihydroceramidase: CC1G_06570; neutral ceramidase: CC1G_14103.
* Sphinganine => Sphinganine 1-phosphate. ATP + Sphinganine <=> ADP + Sphinganine 1-phosphate (R02976, EC 2.7.1.91). Catalysed by sphingosine kinase: CC1G_13902.
* Sphinganine 1-phosphate => Ethanolamine phosphate. Sphinganine 1-phosphate <=> Ethanolamine phosphate + Hexadecanal (R02464, EC 4.1.2.27). Catalysed by sphinganine-1-phosphate aldolase: CC1G_02303.
* Sphinganine 1-phosphate => Sphinganine. Sphinganine 1-phosphate + H2O <=> Sphinganine + Orthophosphate (R06520, EC 3.1.3.4, 3.1.3.-). Catalysed by dihydrosphingosine 1-phosphate phosphatase: CC1G_09254.
* Sphinganine => Phytosphingosine. Sphinganine + 2 Ferrocytochrome b5 + Oxygen + 2 H+ <=> Phytosphingosine + 2 Ferricytochrome b5 + H2O (R06525, EC 1.14.18.5). Catalysed by sphinganine C4-monooxygenase: CC1G_11555.
* Phytosphingosine => Phytoceramide. C26-CoA + Phytosphingosine <=> CoA + Phytoceramide (R06527, EC 2.3.1.297). Catalysed by very-long-chain ceramide synthase: CC1G_00386, CC1G_00262.
* Phytoceramide => Phytosphingosine. Phytoceramide + H2O <=> Fatty acid + Phytosphingosine (R06528, EC 3.5.1.23). Catalysed by neutral ceramidase: CC1G_14103.
* Dihydroceramide => Phytoceramide. Dihydroceramide + 2 Ferrocytochrome b5 + Oxygen + 2 H+ <=> Phytoceramide + 2 Ferricytochrome b5 + H2O (R06526, EC 1.14.18.5). Catalysed by sphinganine C4-monooxygenase: CC1G_11555.
* Sphingomyelin => N-Acylsphingosine. Sphingomyelin + H2O <=> N-Acylsphingosine + Choline phosphate (R02541, EC 3.1.4.12). Catalysed by sphingomyelin phosphodiesterase: CC1G_02835, CC1G_02845, CC1G_07717; sphingomyelin phosphodiesterase 2: CC1G_06593.
* Gangliotriaosylceramide-II3 sulfate => Lactosylceramide sulfate. Gangliotriaosylceramide-II3 sulfate + H2O <=> Lactosylceramide sulfate + N-Acetyl-D-galactosamine (R12963, EC 3.2.1.52). Catalysed by hexosaminidase: CC1G_03420, CC1G_03425.
* Globoside => alpha-D-Galactosyl-(1->4)-beta-D-galactosyl-(1->4)-beta-D-glucosyl-(1<->1)-ceramide. alpha-D-Galactosyl-(1->4)-beta-D-galactosyl-(1->4)-beta-D-glucosyl-(1<->1)-ceramide + N-Acetyl-D-galactosamine <=> Globoside + H2O (R04184, EC 3.2.1.52). Catalysed by hexosaminidase: CC1G_03420, CC1G_03425.
* N-Acetyl-D-galactosaminyl-(N-acetylneuraminyl)-D-galactosyl-D-glucosylceramide => GM3. N-Acetyl-D-galactosaminyl-(N-acetylneuraminyl)-D-galactosyl-D-glucosylceramide + H2O <=> GM3 + N-Acetyl-D-galactosamine (R04586, EC 3.2.1.52). Catalysed by hexosaminidase: CC1G_03420, CC1G_03425.
* GA2 => Lactosylceramide. GA2 + H2O <=> Lactosylceramide + N-Acetyl-D-galactosamine (R03492, EC 3.2.1.52). Catalysed by hexosaminidase: CC1G_03420, CC1G_03425.

Modules complete in this genome
* Sphingosine biosynthesis (M00099)
* Sphingosine degradation (M00100)
* Ceramide biosynthesis (M00094)
